MapMan bin: External stimuli response > symbiont > symbiosis signalling pathway > CCaMK-IPD3 kinase complex > component CCaMK
Species: Oryza sativa ssp. indica
Database: MapMan bin assignment (PLAZA 5.0)
Identifier: 26.10.1.5.1
Parent bin: External stimuli response > symbiont > symbiosis signalling pathway > CCaMK-IPD3 kinase complex

Genes assigned to this bin (1):
- OsR498G0511082800.01
